Clusters of the STRING functional association network
Organism: Chlamydomonas reinhardtii
Each line gives the genes, then the name.

CHLRE_17g697450v5, EIF3A, EIF3G, CHLRE_05g242300v5, EIF3C, EIF3B, EIF3I, A8J538_CHLRE, EIF3H, EIF3E, EIF3K -> Eukaryotic 43S preinitiation complex
PRPL15, CHLRE_13g579150v5, CHLRE_13g580850v5, PRPL7/L12, MRPL4, CHLRE_11g476800v5, MRPL21, MRPL2, CHLRE_06g278224v5, CHLRE_06g307950v5, CHLRE_05g242950v5, INFA, MRPL17, CHLRE_02g081450v5, MRPL3, CHLRE_01g053600v5, MRPL20, PRPL13, PRPL17, MRPL19, PRPL1, PRPL11, PRPL21, A8IYH4_CHLRE, MRPL36, PRPL31, PRPL6, MRPL11, MRPL13, MRPL33, PRPL24, MRPL7/L12, PRPS17, rpl16, rpl14, tufA, rpl20, rpl36, rps8, rps3, PRPL4, rpl5, rpl2, rpoA -> rRNA binding, and Organellar large ribosomal subunit
PRPL15, CHLRE_13g579150v5, PRPL7/L12, MRPL4, CHLRE_11g476800v5, MRPL21, MRPL2, CHLRE_06g278224v5, CHLRE_06g307950v5, CHLRE_05g242950v5, MRPL17, CHLRE_02g081450v5, MRPL3, CHLRE_01g053600v5, MRPL20, PRPL13, PRPL17, MRPL19, PRPL1, PRPL11, PRPL21, A8IYH4_CHLRE, MRPL36, PRPL31, PRPL6, MRPL11, MRPL13, MRPL33, PRPL24, MRPL7/L12, PRPS17, rpl36, PRPL4, rpl5 -> Ribosome, and Large ribosomal subunit rRNA binding
CHLRE_13g579150v5, MRPL4, CHLRE_11g476800v5, MRPL21, MRPL2, CHLRE_06g278224v5, CHLRE_06g307950v5, CHLRE_05g242950v5, MRPL17, CHLRE_02g081450v5, MRPL3, CHLRE_01g053600v5, MRPL20, MRPL19, A8IYH4_CHLRE, PRPL31, PRPL6, MRPL13, MRPL33, rpl5 -> Organellar large ribosomal subunit, and rRNA binding
CHLRE_13g579150v5, MRPL21, CHLRE_06g307950v5, MRPL17, CHLRE_02g081450v5, CHLRE_01g053600v5, MRPL20, MRPL19, PRPL31, MRPL33 -> Mixed, incl. L28p-like, and L21-like superfamily
CHLRE_13g579150v5, MRPL21, CHLRE_01g053600v5, PRPL31, MRPL33 -> L28p-like, and L21-like superfamily
MRPL4, CHLRE_11g476800v5, MRPL2, CHLRE_06g278224v5, CHLRE_05g242950v5, MRPL3, A8IYH4_CHLRE, PRPL6, MRPL13, rpl5 -> Organellar large ribosomal subunit, and Ribosomal protein L6
MRPL4, CHLRE_11g476800v5, CHLRE_05g242950v5, MRPL3, MRPL13 -> Mixed, incl. 50S ribosomal protein uL4, and Ribosomal protein L15, bacterial-type
PRPL15, PRPL7/L12, PRPL13, PRPL17, PRPL1, PRPL11, PRPL21, PRPL24, PRPS17, rpl36, PRPL4 -> Mostly uncharacterized, incl. L21-like superfamily, and Ribosomal protein L1
PRPL15, PRPL13, PRPL21, PRPL24, PRPS17, PRPL4 -> Mixed, incl. L21-like superfamily, and Ribosomal protein L24
CHLRE_13g580850v5, INFA, rpl16, rpl14, tufA, rpl20, rps8, rps3, rpl2, rpoA -> Mixed, incl. rRNA-binding, and Ribosomal protein L16
rpl16, rpl14, rpl20, rps8, rpl2 -> Mixed, incl. Ribosomal protein S8, and Ribosomal protein L20
CHLRE_13g589200v5, CHLRE_09g396624v5, CHLRE_07g325718v5, CHLRE_05g234850v5, CHLRE_02g080350v5, CHLRE_02g092400v5 -> Mixed, incl. Negative regulation of defense response to bacterium, and Zinc finger, UBP-type
CHLRE_24g755297v5, MRPS15, CHLRE_10g429550v5, CHLRE_09g407100v5, MRPS11, CPL4, MRPS9, MRPS12, CHLRE_02g141706v5, MRPS14, MRPS6, rps9, rps18, rps2-1, rps12, rps7, rps14 -> Mixed, incl. Organellar small ribosomal subunit, and Ribosomal protein S12, bacterial-type
CHLRE_24g755297v5, CHLRE_10g429550v5, CHLRE_09g407100v5, CPL4, MRPS9, MRPS12, CHLRE_02g141706v5, MRPS14, MRPS6, rps12, rps7, rps14 -> Mixed, incl. Ribosomal protein S12, bacterial-type, and Ribosomal protein S14
CHLRE_24g755297v5, CHLRE_09g407100v5, CPL4, CHLRE_02g141706v5, MRPS6 -> Mixed, incl. Ribosomal protein S6, and GTP-binding protein Era
MRPL23, CHLRE_14g608970v5, CHLRE_13g588310v5, CHLRE_06g270650v5, A8IWI1_CHLRE -> Organellar large ribosomal subunit
PRPS15, PRPL33, PRPL32, PRPL19, PRPS16 -> Mixed, incl. Ribosomal protein L33, and Ribosomal protein S16
CHLRE_09g406050v5, CHLRE_08g376800v5, CHLRE_03g156050v5, CHLRE_02g093950v5, CHLRE_02g145000v5, PETs -> Mixed, incl. RRF superfamily, and Polysome binding
CHLRE_03g172100v5, PDF1B, MAP1A, MAP1D, MAP2 -> Protein initiator methionine removal, and Peptide deformylase
CHLRE_27g757347v5, CHLRE_14g624800v5, CHLRE_12g486050v5, CHLRE_12g533750v5, CHLRE_11g467720v5, CHLRE_09g402601v5, CHLRE_09g399960v5, CHLRE_07g333816v5, CHLRE_06g278286v5, CHLRE_05g239850v5, CHLRE_01g022100v5, ANK2, CFAP300 -> Mixed, incl. HECT-domain (ubiquitin-transferase), and PhoD-like phosphatase
SRP68, FTSY, SRP19, SRP14, SRP54, SRRA1, A8IWB2_CHLRE, SRP9, SRP72, SRRB1 -> 7S RNA binding, and Signal recognition particle receptor complex
SRP68, SRP19, SRP14, SRP9, SRP72 -> 7S RNA binding
CHLRE_16g662902v5, EIF2Ba, CHLRE_14g615950v5, CHLRE_12g502200v5, EIF2B, CHLRE_03g184900v5, CHLRE_03g207825v5, CHLRE_01g013801v5, CHLRE_01g038000v5, EIF2G, A8ISZ1_CHLRE -> Recycling of eIF2:GDP, and Elongation factor 3, four helical bundle domain superfamily
CHLRE_16g662902v5, EIF2Ba, CHLRE_12g502200v5, EIF2B, CHLRE_03g207825v5 -> Eukaryotic translation initiation factor 2B complex
CHLRE_27g757347v5, CHLRE_14g624800v5, CHLRE_12g486050v5, CHLRE_12g533750v5, CHLRE_09g402601v5, CHLRE_01g022100v5 -> Mixed, incl. HECT-domain (ubiquitin-transferase), and Arrestin-like, C-terminal
CHLRE_14g615950v5, CHLRE_01g013801v5, CHLRE_01g038000v5, EIF2G, A8ISZ1_CHLRE -> Elongation factor 3, four helical bundle domain superfamily, and PERK regulates gene expression
CHLRE_16g651650v5, CHLRE_16g689871v5, CHLRE_14g614900v5, CHLRE_13g578451v5, CHLRE_13g603900v5, CHLRE_12g487100v5, CHLRE_12g537100v5, CHLRE_12g538200v5, MTF1, CHLRE_12g549850v5, CHLRE_10g421600v5, CHLRE_10g429100v5, CHLRE_10g433000v5, CHLRE_09g406200v5, GATC, CHLRE_08g368900v5, CHLRE_08g373583v5, GTS2, CHLRE_07g326950v5, CHLRE_07g350500v5, CHLRE_07g351300v5, CHLRE_06g273300v5, CHLRE_06g293582v5, CHLRE_06g296250v5, CHLRE_05g233800v5, CHLRE_05g238322v5, CHLRE_03g143887v5, CHLRE_03g145727v5, CHLRE_03g145967v5, CHLRE_03g193400v5, CHLRE_02g076600v5, CHLRE_02g079600v5, CHLRE_02g082825v5, CHLRE_02g082877v5, CHLRE_02g087950v5, CHLRE_02g097550v5, CHLRE_02g143200v5, CHLRE_02g142352v5, CHLRE_01g001550v5, CHLRE_01g046652v5, A8ICY4_CHLRE, A8ICY6_CHLRE, SERRS2, A8J168_CHLRE, A8J5U1_CHLRE, A8J7C8_CHLRE, A8J9F3_CHLRE, A8JAY5_CHLRE, GTS1, CGL23, NPT1, RpoD -> tRNA aminoacylation for protein translation, and Sigma-70 region 2
CHLRE_16g651650v5, CHLRE_16g689871v5, CHLRE_14g614900v5, CHLRE_13g578451v5, CHLRE_13g603900v5, CHLRE_12g487100v5, CHLRE_12g537100v5, MTF1, CHLRE_12g549850v5, CHLRE_10g421600v5, CHLRE_10g429100v5, CHLRE_10g433000v5, CHLRE_09g406200v5, GATC, GTS2, CHLRE_07g326950v5, CHLRE_07g350500v5, CHLRE_07g351300v5, CHLRE_06g273300v5, CHLRE_06g293582v5, CHLRE_06g296250v5, CHLRE_05g233800v5, CHLRE_05g238322v5, CHLRE_03g143887v5, CHLRE_03g145727v5, CHLRE_03g145967v5, CHLRE_02g079600v5, CHLRE_02g082825v5, CHLRE_02g087950v5, CHLRE_02g143200v5, CHLRE_02g142352v5, CHLRE_01g046652v5, SERRS2, A8J168_CHLRE, A8J5U1_CHLRE, A8J7C8_CHLRE, A8J9F3_CHLRE, A8JAY5_CHLRE, GTS1 -> tRNA aminoacylation for protein translation
CHLRE_16g651650v5, CHLRE_16g689871v5, CHLRE_14g614900v5, CHLRE_13g578451v5, CHLRE_13g603900v5, CHLRE_12g537100v5, CHLRE_12g549850v5, CHLRE_10g421600v5, CHLRE_10g429100v5, CHLRE_10g433000v5, CHLRE_09g406200v5, GATC, GTS2, CHLRE_07g350500v5, CHLRE_07g351300v5, CHLRE_06g293582v5, CHLRE_06g296250v5, CHLRE_05g233800v5, CHLRE_05g238322v5, CHLRE_03g143887v5, CHLRE_03g145727v5, CHLRE_03g145967v5, CHLRE_02g079600v5, CHLRE_02g087950v5, CHLRE_02g143200v5, CHLRE_02g142352v5, CHLRE_01g046652v5, SERRS2, A8J168_CHLRE, A8J5U1_CHLRE, A8J7C8_CHLRE, A8J9F3_CHLRE, A8JAY5_CHLRE, GTS1 -> tRNA aminoacylation for protein translation
CHLRE_16g651650v5, CHLRE_16g689871v5, CHLRE_14g614900v5, CHLRE_13g578451v5, CHLRE_13g603900v5, CHLRE_12g537100v5, CHLRE_12g549850v5, CHLRE_10g429100v5, CHLRE_09g406200v5, GATC, GTS2, CHLRE_07g351300v5, CHLRE_06g293582v5, CHLRE_06g296250v5, CHLRE_03g143887v5, CHLRE_03g145727v5, CHLRE_03g145967v5, CHLRE_02g079600v5, CHLRE_02g087950v5, CHLRE_02g143200v5, CHLRE_02g142352v5, CHLRE_01g046652v5, A8J168_CHLRE, A8J5U1_CHLRE, A8J7C8_CHLRE, A8J9F3_CHLRE, A8JAY5_CHLRE, GTS1 -> tRNA Aminoacylation
CHLRE_16g651650v5, CHLRE_16g689871v5, CHLRE_14g614900v5, CHLRE_13g578451v5, CHLRE_12g549850v5, CHLRE_10g429100v5, CHLRE_09g406200v5, GTS2, CHLRE_07g351300v5, CHLRE_06g293582v5, CHLRE_06g296250v5, CHLRE_03g143887v5, CHLRE_03g145727v5, CHLRE_03g145967v5, CHLRE_02g087950v5, CHLRE_01g046652v5, A8J7C8_CHLRE, A8J9F3_CHLRE, GTS1 -> Cytosolic tRNA aminoacylation
CHLRE_16g689871v5, CHLRE_14g614900v5, CHLRE_13g578451v5, CHLRE_10g429100v5, CHLRE_09g406200v5, GTS2, CHLRE_06g293582v5, CHLRE_06g296250v5, CHLRE_03g143887v5, CHLRE_02g087950v5, A8J7C8_CHLRE, A8J9F3_CHLRE, GTS1 -> Aminoacyl-tRNA synthetase, class I, conserved site, and lysyl-tRNA aminoacylation
CHLRE_14g614900v5, CHLRE_06g293582v5, CHLRE_03g143887v5, CHLRE_02g087950v5, GTS1 -> Ribosomal protein L25/Gln-tRNA synthetase, N-terminal, and Methionyl/Leucyl tRNA synthetase
CHLRE_12g537100v5, CHLRE_02g143200v5, CHLRE_02g142352v5, A8J5U1_CHLRE, A8JAY5_CHLRE -> tRNA synthetases class I (W and Y), and DHHA1 domain
CHLRE_12g538200v5, CHLRE_02g076600v5, CHLRE_02g097550v5, A8ICY4_CHLRE, A8ICY6_CHLRE, NPT1, RpoD -> Mixed, incl. 2,3-cyclic-nucleotide 3-phosphodiesterase, and Sigma-70 region 2
CHLRE_12g512550v5, CHLRE_07g349600v5, EFG3, CHLRE_03g149750v5, A8HM72_CHLRE, ERF1 -> Eukaryotic Translation Termination, and FeS cluster biogenesis
CHLRE_11g478128v5, CHLRE_09g408464v5, CHLRE_08g372250v5, CHLRE_06g252450v5, CHLRE_06g265100v5, CHLRE_06g271850v5, CHLRE_03g186100v5, CHLRE_03g201776v5, CHLRE_01g014050v5, CHLRE_01g015600v5, CHLRE_01g023787v5, CHLRE_01g034950v5, CHLRE_01g058886v5, A8I2H7_CHLRE, A8I9G3_CHLRE, A8JCJ9_CHLRE -> Mixed, incl. ABC-transporter extension domain, and GDP binding
CHLRE_08g372250v5, CHLRE_06g252450v5, CHLRE_06g265100v5, CHLRE_06g271850v5, CHLRE_03g186100v5, CHLRE_03g201776v5, CHLRE_01g014050v5, CHLRE_01g015600v5, CHLRE_01g034950v5, CHLRE_01g058886v5, A8I2H7_CHLRE -> Mixed, incl. ABC-transporter extension domain, and GDP binding
CHLRE_06g252450v5, CHLRE_03g201776v5, CHLRE_01g014050v5, CHLRE_01g015600v5, CHLRE_01g034950v5, CHLRE_01g058886v5 -> Mixed, incl. GDP binding, and HEAT repeat associated with sister chromatid cohesion
